Organism: Setaria viridis
Source: MapMan bin assignment (PLAZA 5.0)

CAF1 complex (6):
- LOC117845761 (chromatin assembly factor 1 subunit FSM)
- LOC117861523 (chromatin assembly factor 1 subunit FAS2 homolog)
- LOC117839199 (histone-binding protein MSI1)
- LOC117855462 (chromatin assembly factor 1 subunit FSM)
- LOC117843905 (histone-binding protein MSI1)
- LOC117857381 (WD-40 repeat-containing protein MSI4)

FACT complex (6):
Sevir.3G323806, LOC117857021, LOC117847585, LOC117847584, Sevir.3G323809, LOC117865918

HIRA complex (4):
- LOC117857280 (protein HIRA)
- LOC117842861 (protein HIRA)
- LOC117857096 (ubinuclein-1)
- LOC117838577 (calcineurin-binding protein 1)

Subgroup 4 (1):
LOC117849497

Subgroup 5 (1):
- LOC117845844 (uncharacterized LOC117845844)

Subgroup 6 (3):
- LOC117847673 (nucleosome assembly protein 1;2)
- LOC117853133 (nucleosome assembly protein 1;1)
- LOC117855145 (nucleosome assembly protein 1;2)

Subgroup 7 (2):
LOC117858725, LOC117865799

MapMan bin: Chromatin organisation > histone chaperone activities
Identifier: 12.2
Parent bin: Chromatin organisation
Child terms with annotated genes: Chromatin organisation > histone chaperone activities > CAF1 histone chaperone complex (6); Chromatin organisation > histone chaperone activities > FACT histone chaperone complex (6); Chromatin organisation > histone chaperone activities > HIRA histone chaperone complex (4); Chromatin organisation > histone chaperone activities > histone chaperone (ASF1) (1); Chromatin organisation > histone chaperone activities > histone chaperone (NASP) (1); Chromatin organisation > histone chaperone activities > histone chaperone (NAP) (3); Chromatin organisation > histone chaperone activities > histone chaperone (NRP) (2)
